Pathway: Sulfur relay system - Desulfitobacterium dehalogenans
KEGG pathway ddh04122
Organism: Desulfitobacterium dehalogenans (Prokaryotes > Bacteria > Clostridia > Desulfitobacterium)
Projected from a reference pathway through KEGG orthologs, so not all of it need apply to this organism.
Class: Genetic Information Processing > Folding, sorting and degradation

Interactions and regulation (reference wiring, genes placed by orthology)
  Desde_3002 [iscS] activates Desde_0239 [TST].
  Desde_3002 [iscS] activates Desde_1409 [moeZR].

Genes
  Desde_3002: cysteine desulfurase NifS [K04487; EC 2.8.1.7]
  Desde_0239: hypothetical protein [K01011; EC 2.8.1.1, 2.8.1.2]
  Desde_3000: tRNA (5-methylaminomethyl-2-thiouridylate)-methyltransferase [K00566; EC 2.8.1.13]
  Desde_1320: molybdenum cofactor biosynthesis protein
  Desde_1409: Rhodanese-related sulfurtransferase [K21147; EC 2.7.7.80, 2.7.7.-, 2.8.1.11, 2.8.1.-]
  Desde_1321: cyclic pyranopterin monophosphate synthase subunit MoaC [K03637; EC 4.6.1.17]
  Desde_1323: molybdopterin adenylyltransferase [K03831; EC 2.7.7.75]
